MapMan bin: Phytohormone action > brassinosteroid > perception and signal transduction > receptor complex > receptor protein kinase (BRI/BRL)
Species: Tripterygium wilfordii
Database: MapMan bin assignment (PLAZA 5.0)
Identifier: 11.3.2.1.1
Parent bin: Phytohormone action > brassinosteroid > perception and signal transduction > receptor complex

Genes assigned to this bin (4):
TWI38G0796, TWI39G1093, TWI74G1637, TWI79G0146
